KBase model GCF_000830985.1: Transport, Inner Membrane
Organism: Marinobacter similis
32 reactions and 29 genes.
The model file names no subsystems; reactions are grouped by the subsystem or pathway that their identifiers have in BiGG, VMH, KEGG or MetaCyc, so a group may be only a fragment of its pathway.

reaction | equation | compartment | EC | gene rule | PMID
rxn05156_c0: ornithine transport via ABC system | H2O [cytosol] + ATP [cytosol] + Ornithine [extracellular space] -> ADP [cytosol] + Phosphate [cytosol] + Ornithine [cytosol] + H+ [cytosol] | several | 3.6.3.21 | AU14_RS04230 | -
rxn10147_c0: Cob(1)alamin transport via ABC system | H2O [cytosol] + ATP [cytosol] + Cbl [extracellular space] -> ADP [cytosol] + Phosphate [cytosol] + H+ [cytosol] + Cbl [cytosol] | several | 3.6.3.33 | AU14_RS10290 | -
rxn05158_c0: ATP phosphohydrolase (glycerol-3-phosphate-importing) | H2O [cytosol] + ATP [cytosol] + Glycerol-3-phosphate [extracellular space] -> ADP [cytosol] + Phosphate [cytosol] + H+ [cytosol] + Glycerol-3-phosphate [cytosol] | several | 3.6.3.20, 7.6.2.j | AU14_RS13840 or AU14_RS13845 | -
rxn05161_c0: nonpolar-amino-acid-transporting ATPase | H2O [cytosol] + ATP [cytosol] + L-Leucine [extracellular space] -> ADP [cytosol] + Phosphate [cytosol] + H+ [cytosol] + L-Leucine [cytosol] | several | 3.6.3.22 | (AU14_RS09945 and AU14_RS04055) or AU14_RS04075 or AU14_RS09960 or (AU14_RS09940 and AU14_RS04060) or (AU14_RS04070 and AU14_RS09955) | -
rxn05607_c0: maltose transport via PEP:Pyr PTS | Phosphoenolpyruvate [cytosol] + Maltose [extracellular space] <-> Pyruvate [cytosol] + maltose-6-phosphate [cytosol] | several | - | AU14_RS13930 | -
rxn05219_c0: nonpolar-amino-acid-transporting ATPase | H2O [cytosol] + ATP [cytosol] + L-Methionine [extracellular space] -> ADP [cytosol] + Phosphate [cytosol] + L-Methionine [cytosol] + H+ [cytosol] | several | 3.6.3.22 | AU14_RS07370 and AU14_RS07365 | -
rxn05164_c0: ATP phosphohydrolase (polar-amino-acid-importing) | H2O [cytosol] + ATP [cytosol] + L-Histidine [extracellular space] -> ADP [cytosol] + Phosphate [cytosol] + H+ [cytosol] + L-Histidine [cytosol] | several | 3.6.3.21 | AU14_RS04220 | -
rxn05552_c0: ethanesulfonate transport via ABC system | H2O [cytosol] + ATP [cytosol] + ethanesulfonate [extracellular space] -> ADP [cytosol] + Phosphate [cytosol] + H+ [cytosol] + ethanesulfonate [cytosol] | several | - | AU14_RS03725 | -
rxn05172_c0: ATP phosphohydrolase (taurine-importing) | H2O [cytosol] + ATP [cytosol] + Taurine [extracellular space] -> ADP [cytosol] + Phosphate [cytosol] + H+ [cytosol] + Taurine [cytosol] | several | 3.6.3.36, 3.A.1.17.- | AU14_RS03725 | -
rxn05175_c0: spermidine transport via ABC system | H2O [cytosol] + ATP [cytosol] + Spermidine [extracellular space] -> ADP [cytosol] + Phosphate [cytosol] + H+ [cytosol] + Spermidine [cytosol] | several | 3.6.3.31 | AU14_RS10515 and AU14_RS10520 | -
rxn10180_c0: Pantothenate sodium symporter | PAN [extracellular space] + Na+ [extracellular space] <-> PAN [cytosol] + Na+ [cytosol] | several | - | AU14_RS14105 | -
rxn05183_c0: D-methionine transport via ABC system | H2O [cytosol] + ATP [cytosol] + D-Methionine [extracellular space] -> ADP [cytosol] + Phosphate [cytosol] + H+ [cytosol] + D-Methionine [cytosol] | several | 7.4.2.j | AU14_RS07370 and AU14_RS07365 | -
rxn05151_c0: ATP phosphohydrolase (polar-amino-acid-importing) | H2O [cytosol] + ATP [cytosol] + L-Lysine [extracellular space] -> ADP [cytosol] + Phosphate [cytosol] + L-Lysine [cytosol] + H+ [cytosol] | several | 3.6.3.21 | AU14_RS04230 | -
rxn05163_c0: putrescine transport via ABC system | H2O [cytosol] + ATP [cytosol] + Putrescine [extracellular space] -> ADP [cytosol] + Phosphate [cytosol] + H+ [cytosol] + Putrescine [cytosol] | several | 3.6.3.31 | AU14_RS10515 and AU14_RS10520 | -
rxn05608_c0: ATP phosphohydrolase (disaccharide-importing) | H2O [cytosol] + ATP [cytosol] + Amylotriose [extracellular space] -> ADP [cytosol] + Phosphate [cytosol] + H+ [cytosol] + Amylotriose [cytosol] | several | 3.6.3.18 | AU14_RS13930 or (AU14_RS13805 and AU14_RS00120 and AU14_RS13810) | -
rxn05152_c0: ATP phosphohydrolase (polar-amino-acid-importing) | H2O [cytosol] + ATP [cytosol] + L-Aspartate [extracellular space] -> ADP [cytosol] + Phosphate [cytosol] + L-Aspartate [cytosol] + H+ [cytosol] | several | 3.6.3.21 | AU14_RS14035 | -
rxn05170_c0: Maltose-ABC transport | H2O [cytosol] + ATP [cytosol] + Maltose [extracellular space] -> ADP [cytosol] + Phosphate [cytosol] + H+ [cytosol] + Maltose [cytosol] | several | 3.6.3.18, 3.6.3.19, 3.A.1.1.- | AU14_RS13930 or AU14_RS00120 or (AU14_RS13805 and AU14_RS13810) | -
rxn05484_c0: acetoacetate transport via proton symport | H+ [extracellular space] + Acetoacetate [extracellular space] <-> H+ [cytosol] + Acetoacetate [cytosol] | several | - | AU14_RS18230 | -
rxn05683_c0: Butyrate transport via proton symport, reversible | H+ [extracellular space] + Butyrate [extracellular space] <-> H+ [cytosol] + Butyrate [cytosol] | several | - | AU14_RS18230 | -
rxn05146_c0: ATP phosphohydrolase (polar-amino-acid-importing) | H2O [cytosol] + ATP [cytosol] + L-Glutamate [extracellular space] -> ADP [cytosol] + Phosphate [cytosol] + L-Glutamate [cytosol] + H+ [cytosol] | several | 3.6.3.21 | AU14_RS14035 | -
rxn05594_c0: Isethionate transport via ABC system | H2O [cytosol] + ATP [cytosol] + Isethionate [extracellular space] -> ADP [cytosol] + Phosphate [cytosol] + H+ [cytosol] + Isethionate [cytosol] | several | - | AU14_RS03725 | -
rxn05512_c0: butanesulfonate transport via ABC system | H2O [cytosol] + ATP [cytosol] + butanesulfonate [extracellular space] -> ADP [cytosol] + Phosphate [cytosol] + H+ [cytosol] + butanesulfonate [cytosol] | several | - | AU14_RS03725 | -
rxn05181_c0: Glycine betaine transport via ABC system | H2O [cytosol] + ATP [cytosol] + BET [extracellular space] -> ADP [cytosol] + Phosphate [cytosol] + H+ [cytosol] + BET [cytosol] | several | 3.A.1.12.- | AU14_RS08060 and AU14_RS03545 | -
rxn05165_c0: nonpolar-amino-acid-transporting ATPase | H2O [cytosol] + ATP [cytosol] + L-Proline [extracellular space] -> ADP [cytosol] + Phosphate [cytosol] + H+ [cytosol] + L-Proline [cytosol] | several | 3.6.3.22 | AU14_RS08060 and AU14_RS03545 | -
rxn05656_c0: sulfoacetate transport via ABC system | H2O [cytosol] + ATP [cytosol] + Sulfoacetate [extracellular space] -> ADP [cytosol] + Phosphate [cytosol] + H+ [cytosol] + Sulfoacetate [cytosol] | several | - | AU14_RS03725 | -
rxn10174_c0: maltohexaose transport via ABC system | H2O [cytosol] + ATP [cytosol] + Maltohexaose [extracellular space] -> ADP [cytosol] + Phosphate [cytosol] + H+ [cytosol] + Maltohexaose [cytosol] | several | - | AU14_RS13930 or AU14_RS13810 or AU14_RS13805 or AU14_RS00120 | -
rxn05179_c0: nonpolar-amino-acid-transporting ATPase | H2O [cytosol] + ATP [cytosol] + L-Isoleucine [extracellular space] -> ADP [cytosol] + Phosphate [cytosol] + H+ [cytosol] + L-Isoleucine [cytosol] | several | 3.6.3.22 | (AU14_RS09945 and AU14_RS04055) or AU14_RS04075 or AU14_RS09960 or (AU14_RS09940 and AU14_RS04060) or (AU14_RS04070 and AU14_RS09955) | -
rxn05621_c0: methanesulfonate transport via ABC system | H2O [cytosol] + ATP [cytosol] + methanesulfonate [extracellular space] -> ADP [cytosol] + Phosphate [cytosol] + H+ [cytosol] + methanesulfonate [cytosol] | several | - | AU14_RS03725 | -
rxn05155_c0: ATP phosphohydrolase (polar-amino-acid-importing) | H2O [cytosol] + ATP [cytosol] + L-Glutamine [extracellular space] -> ADP [cytosol] + Phosphate [cytosol] + L-Glutamine [cytosol] + H+ [cytosol] | several | 3.6.3.21, 7.4.2.1 | AU14_RS04710 and AU14_RS04705 | -
rxn05168_c0: nonpolar-amino-acid-transporting ATPase | H2O [cytosol] + ATP [cytosol] + L-Valine [extracellular space] -> ADP [cytosol] + Phosphate [cytosol] + H+ [cytosol] + L-Valine [cytosol] | several | 3.6.3.22 | (AU14_RS09945 and AU14_RS04055) or AU14_RS04075 or AU14_RS09960 or (AU14_RS09940 and AU14_RS04060) or (AU14_RS04070 and AU14_RS09955) | -
rxn05226_c0: D-glucose transport via PEP:Pyr PTS | D-Glucose [extracellular space] + Phosphoenolpyruvate [cytosol] -> Pyruvate [cytosol] + D-glucose-6-phosphate [cytosol] | several | - | - | -
rxn05618_c0: manganese transport in via proton symport | Mn2+ [extracellular space] + H+ [extracellular space] -> Mn2+ [cytosol] + H+ [cytosol] | several | 2.A.55.-.- | - | -

Genes: AU14_RS04230, AU14_RS10290, AU14_RS13840, AU14_RS13845, AU14_RS09945, AU14_RS04055, AU14_RS04075, AU14_RS09960, AU14_RS09940, AU14_RS04060, AU14_RS04070, AU14_RS09955, AU14_RS13930, AU14_RS07370, AU14_RS07365, AU14_RS04220, AU14_RS03725, AU14_RS10515, AU14_RS10520, AU14_RS14105, AU14_RS13805, AU14_RS00120, AU14_RS13810, AU14_RS14035, AU14_RS18230, AU14_RS08060, AU14_RS03545, AU14_RS04710, AU14_RS04705